Triacylglycerol biosynthesis in Pseudonocardia benzenivorans CB1190

Class: Glycerolipid metabolism. Proteins placed by automatic annotation (unreviewed entries).

Member: diacylglycerol O-acyltransferase (EC 2.3.1.20). Genes: Psed_2920 (F4CPK3), Psed_2282 (F4CR59), Psed_5172 (F4CRU2)
  an acyl-CoA + a 1,2-diacyl-sn-glycerol = a triacyl-sn-glycerol + CoA [RHEA:10868]
